MapMan bin: Cellular respiration > oxidative phosphorylation > cytochrome c reductase complex > component QCR8
Species: Brassica rapa
Database: MapMan bin assignment (PLAZA 5.0)
Identifier: 2.4.3.7
Parent bin: Cellular respiration > oxidative phosphorylation > cytochrome c reductase complex

Genes assigned to this bin (3):
- BraA01t04219Z
- BraA05t22629Z
- BraA10t45125Z
